Pathway: Lysine degradation - Rhodopirellula baltica
KEGG pathway rba00310
Organism: Rhodopirellula baltica (Prokaryotes > Bacteria > Planctomycetota > Rhodopirellula)
Projected from a reference pathway through KEGG orthologs, so not all of it need apply to this organism.
Class: Metabolism > Amino acid metabolism

Reactions
* 5-Oxopentanoate <=> Glutarate. 5-Oxopentanoate + NAD+ + H2O <=> Glutarate + NADH + H+ (R02401, EC 1.2.1.20). Catalysed by succinate-semialdehyde dehydrogenase / glutarate-semialdehyde dehydrogenase: gabD (RB10968).
* (S)-2-Hydroxyglutarate => 2-Oxoglutarate. (S)-2-Hydroxyglutarate + Quinone <=> 2-Oxoglutarate + Hydroquinone (R12217, EC 1.1.5.13). Catalysed by (S)-2-hydroxyglutarate dehydrogenase: RB10062.
* Crotonoyl-CoA => (S)-3-Hydroxybutanoyl-CoA. (S)-3-Hydroxybutanoyl-CoA <=> Crotonoyl-CoA + H2O (R03026, EC 4.2.1.17). Catalysed by 3-hydroxyacyl-CoA dehydrogenase / enoyl-CoA hydratase / 3-hydroxybutyryl-CoA epimerase / enoyl-CoA isomerase: faoA (RB1092).
* (S)-3-Hydroxybutanoyl-CoA <=> Acetoacetyl-CoA. (S)-3-Hydroxybutanoyl-CoA + NAD+ <=> Acetoacetyl-CoA + NADH + H+ (R01975, EC 1.1.1.35). Catalysed by 3-hydroxyacyl-CoA dehydrogenase / enoyl-CoA hydratase / 3-hydroxybutyryl-CoA epimerase / enoyl-CoA isomerase: faoA.
* [Dihydrolipoyllysine-residue succinyltransferase] S-glutaryldihydrolipoyllysine => Glutaryl-CoA. Glutaryl-CoA + Enzyme N6-(dihydrolipoyl)lysine <=> CoA + [Dihydrolipoyllysine-residue succinyltransferase] S-glutaryldihydrolipoyllysine (R02571, EC 2.3.1.61). Catalysed by 2-oxoglutarate dehydrogenase E2 component (dihydrolipoamide succinyltransferase): sucB (RB9215).
* Enzyme N6-(dihydrolipoyl)lysine => Enzyme N6-(lipoyl)lysine. Enzyme N6-(dihydrolipoyl)lysine + NAD+ <=> Enzyme N6-(lipoyl)lysine + NADH + H+ (R07618, EC 1.8.1.4). Catalysed by dihydrolipoyl dehydrogenase: lpd (RB1231), dldH (RB2718).
* L-Lysine <=> (3S)-3,6-Diaminohexanoate (R00461, EC 5.4.3.2). Catalysed by lysine 2,3-aminomutase: kamA (RB1214).
* 4-Trimethylammoniobutanal => 4-Trimethylammoniobutanoate. 4-Trimethylammoniobutanal + NAD+ + H2O <=> 4-Trimethylammoniobutanoate + NADH + H+ (R03283, EC 1.2.1.3). Catalysed by aldehyde dehydrogenase (NAD+): RB10172, RB683.
